UDP-N-acetyl-alpha-D-glucosamine biosynthesis in Golovinomyces cichoracearum

Class: Nucleotide-sugar biosynthesis. Proteins placed by automatic annotation (unreviewed entries).

Sub-pathway: N-acetyl-alpha-D-glucosamine 1-phosphate from alpha-D-glucosamine 6-phosphate (route I)
Step 1 of 2: glucosamine-phosphate N-acetyltransferase (EC 2.3.1.4). Genes: GcM3_209011 (A0A420HAE1)
  D-glucosamine 6-phosphate + acetyl-CoA = N-acetyl-D-glucosamine 6-phosphate + CoA + H(+) [RHEA:10292]
Step 2 of 2: phosphoacetylglucosamine mutase (EC 5.4.2.3). Genes: GcM3_197020 (A0A420HFG5)
  N-acetyl-alpha-D-glucosamine 1-phosphate = N-acetyl-D-glucosamine 6-phosphate [RHEA:23804]

Sub-pathway: alpha-D-glucosamine 6-phosphate from D-fructose 6-phosphate
Step 1 of 1: glutamine--fructose-6-phosphate transaminase (isomerizing) (EC 2.6.1.16). Genes: GcM3_175007 (A0A420HPP1)
  D-fructose 6-phosphate + L-glutamine = D-glucosamine 6-phosphate + L-glutamate [RHEA:13237]
